Glycine and Serine Metabolism in Acinetobacter defluvii WCHA30
Subsystem of EMBL GEMs Acinetobacter defluvii WCHA30, a genome-scale metabolic model of Acinetobacter defluvii WCHA30. It holds 6 reactions and 10 genes.
The model file names no subsystems; reactions are grouped by the subsystem or pathway that their identifiers have in BiGG, VMH, KEGG or MetaCyc, so a group may be only a fragment of its pathway.

1. Phosphoglycerate dehydrogenase, EC 1.1.1.95
   3-Phospho-D-glycerate + NAD+ → 3-Phosphohydroxypyruvate + H+ + NADH  (cytosol)
   Genes: WP_044432324.1 or WP_065993743.1

2. Phosphoserine transaminase, EC 2.6.1.52
   3-Phosphohydroxypyruvate + L-Glutamate → 2-Oxoglutarate + O-Phospho-L-serine  (cytosol)
   Genes: WP_065995556.1

3. Phosphoserine phosphatase (L-serine), EC 3.1.3.3
   H2O + O-Phospho-L-serine → Phosphate + L-Serine  (cytosol)
   Genes: WP_065992719.1 or WP_065992875.1 or WP_065993397.1 or WP_065994496.1

4. Glycine hydroxymethyltransferase, reversible, EC 2.1.2.1
   L-Serine + 5,6,7,8-Tetrahydrofolate ⇌ Glycine + H2O + 5,10-Methylenetetrahydrofolate  (cytosol)
   Genes: WP_065994612.1

5. Glycine C-acetyltransferase, EC 2.3.1.37
   Acetyl-CoA + Glycine ⇌ L-2-Amino-3-oxobutanoate + CoA  (cytosol)
   Genes: WP_065994166.1

6. L-serine deaminase, EC 4.3.1.19
   L-Serine → Ammonium + Pyruvate  (cytosol)
   Genes: WP_065992195.1

Genes: WP_065994612.1, WP_065994166.1, WP_044432324.1, WP_065993743.1, WP_065995556.1, WP_065992719.1, WP_065992875.1, WP_065993397.1, WP_065994496.1, WP_065992195.1